Oxidative phosphorylation in Mycolicibacterium tusciae

Class: Energy metabolism. Proteins placed by automatic annotation (unreviewed entries).

Member: cytochrome-c oxidase (EC 7.1.1.9). Genes: BST47_13370 (A0A1X0JQU2), BST47_00855 (A0A1X0K0B8)
  4 Fe(II)-[cytochrome c] + O2 + 8 H(+)(in) = 4 Fe(III)-[cytochrome c] + 2 H2O + 4 H(+)(out) [RHEA:11436]
